MapMan bin: Cell wall organisation > hemicellulose > heteromannan
Species: Asparagus officinalis
Database: MapMan bin assignment (PLAZA 5.0)
Identifier: 21.2.3
Parent bin: Cell wall organisation > hemicellulose
Child terms with annotated genes: Cell wall organisation > hemicellulose > heteromannan > biosynthesis (10); Cell wall organisation > hemicellulose > heteromannan > modification and degradation (19)

Cell wall organisation > hemicellulose > heteromannan > biosynthesis (10):
- evm.TU.AsparagusV1_01.707.V1.1
- evm.TU.AsparagusV1_03.22.V1.1
- evm.TU.AsparagusV1_03.23.V1.1
- evm.TU.AsparagusV1_04.1208.V1.1
- evm.TU.AsparagusV1_05.1613.V1.1
- evm.TU.AsparagusV1_05.2422.V1.1
- evm.TU.AsparagusV1_07.1839.V1.1
- evm.TU.AsparagusV1_07.3534.V1.1
- evm.TU.AsparagusV1_08.133.V1.1
- evm.TU.AsparagusV1_09.17.V1.1

Cell wall organisation > hemicellulose > heteromannan > modification and degradation (19):
- evm.TU.AsparagusV1_01.2640.V1.1
- evm.TU.AsparagusV1_01.3606.V1.1
- evm.TU.AsparagusV1_01.517.V1.1
- evm.TU.AsparagusV1_02.1835.V1.1
- evm.TU.AsparagusV1_02.2282.V1.1
- evm.TU.AsparagusV1_02.517.V1.1
- evm.TU.AsparagusV1_05.2100.V1.1
- evm.TU.AsparagusV1_05.278.V1.1
- evm.TU.AsparagusV1_05.3014.V1.1
- evm.TU.AsparagusV1_05.698.V1.1
- evm.TU.AsparagusV1_06.1237.V1.1
- evm.TU.AsparagusV1_07.1037.V1.1
- evm.TU.AsparagusV1_07.3887.V1.1
- evm.TU.AsparagusV1_07.731.V1.1
- evm.TU.AsparagusV1_07.888.V1.1
- evm.TU.AsparagusV1_07.889.V1.1
- evm.TU.AsparagusV1_08.2970.V1.1
- evm.TU.AsparagusV1_Unassigned.588.V1.1
- evm.TU.AsparagusV1_Unassigned.590.V1.1
